Pathway: Pantothenate and CoA biosynthesis - Pocillopora damicornis (lace coral)
KEGG pathway pdam00770
Organism: Pocillopora damicornis (lace coral) (Eukaryotes > Animals > other Eumetazoa > Cnidarians)
Genes are placed on KEGG's reference pathway by orthology. The organism may not use every step.
Class: Metabolism > Metabolism of cofactors and vitamins

Coenzyme A biosynthesis, pantothenate => CoA (module M00120, complete in this genome)
Step 1: Pantothenate => D-4'-Phosphopantothenate. ATP + Pantothenate <=> ADP + D-4'-Phosphopantothenate (R03018, EC 2.7.1.33). Catalysed by type II pantothenate kinase: 113665808.
Step 2: D-4'-Phosphopantothenate => (R)-4'-Phosphopantothenoyl-L-cysteine. ATP + D-4'-Phosphopantothenate + L-Cysteine <=> AMP + Diphosphate + (R)-4'-Phosphopantothenoyl-L-cysteine (R04230, EC 6.3.2.51). Catalysed by phosphopantothenate---cysteine ligase (ATP): 113680872.
Step 3: (R)-4'-Phosphopantothenoyl-L-cysteine => Pantetheine 4'-phosphate. (R)-4'-Phosphopantothenoyl-L-cysteine <=> Pantetheine 4'-phosphate + CO2 (R03269, EC 4.1.1.36). Catalysed by phosphopantothenoylcysteine decarboxylase: 113672687.
Step 4: Pantetheine 4'-phosphate <=> Dephospho-CoA. ATP + Pantetheine 4'-phosphate <=> Diphosphate + Dephospho-CoA (R03035, EC 2.7.7.3). Catalysed by phosphopantetheine adenylyltransferase / dephospho-CoA kinase: 113677993.
Step 5: Dephospho-CoA => CoA. ATP + Dephospho-CoA <=> ADP + CoA (R00130, EC 2.7.1.24). Catalysed by phosphopantetheine adenylyltransferase / dephospho-CoA kinase: 113677993.

Pyrimidine degradation, uracil => beta-alanine, thymine => 3-aminoisobutanoate (module M00046, complete in this genome)
Step 1: Uracil <=> 5,6-Dihydrouracil. 5,6-Dihydrouracil + NADP+ <=> Uracil + NADPH + H+ (R00978, EC 1.3.1.2). Catalysed by dihydropyrimidine dehydrogenase (NADP+): 113664131.
Step 2: 5,6-Dihydrouracil => 3-Ureidopropionate. 5,6-Dihydrouracil + H2O <=> 3-Ureidopropionate (R02269, EC 3.5.2.2). Catalysed by dihydropyrimidinase: 113666912.
Step 3: 3-Ureidopropionate => beta-Alanine. 3-Ureidopropionate + H2O <=> beta-Alanine + CO2 + Ammonia (R00905, EC 3.5.1.6). Catalysed by beta-ureidopropionase: 113681003.
Step 4: New starting compound: Thymine => (R)-5,6-Dihydrothymine. (R)-5,6-Dihydrothymine + NADP+ <=> Thymine + NADPH + H+ (R01415, EC 1.3.1.2). Catalysed by dihydropyrimidine dehydrogenase (NADP+): 113664131.
Step 5: (R)-5,6-Dihydrothymine => (R)-3-Ureidoisobutyrate. (R)-5,6-Dihydrothymine + H2O <=> (R)-3-Ureidoisobutyrate (R03055, EC 3.5.2.2). Catalysed by dihydropyrimidinase: 113666912.
Step 6: (R)-3-Ureidoisobutyrate => (R)-3-Amino-2-methylpropanoate. (R)-3-Ureidoisobutyrate + H2O <=> (R)-3-Amino-2-methylpropanoate + CO2 + Ammonia (R04666, EC 3.5.1.6). Catalysed by beta-ureidopropionase: 113681003.

Further reactions
L-Valine <=> 3-Methyl-2-oxobutanoic acid. L-Valine + 2-Oxoglutarate <=> 3-Methyl-2-oxobutanoic acid + L-Glutamate (R01214, EC 2.6.1.42). Catalysed by branched-chain amino acid aminotransferase: 113675429.
3-Aminopropanal => beta-Alanine. 3-Aminopropanal + NAD+ + H2O <=> beta-Alanine + NADH + H+ (R00904, EC 1.2.1.3). Catalysed by aldehyde dehydrogenase (NAD+): 113684511, 113665085, 113677271.
Pantetheine 4'-phosphate <=> Dephospho-CoA. Dephospho-CoA + H2O <=> Pantetheine 4'-phosphate + AMP (R03036, EC 3.6.1.9). Catalysed by ectonucleotide pyrophosphatase/phosphodiesterase family member 1/3: 113665029.
CoA + Apo-[acyl-carrier protein] => Acyl-carrier protein + Adenosine 3',5'-bisphosphate. CoA + Apo-[acyl-carrier protein] <=> Adenosine 3',5'-bisphosphate + Acyl-carrier protein (R01625, EC 2.7.8.-). Catalysed by 4'-phosphopantetheinyl transferase: 113684814.
(R)-2,3-Dihydroxy-3-methylbutanoate => 3-Methyl-2-oxobutanoic acid. (R)-2,3-Dihydroxy-3-methylbutanoate <=> 3-Methyl-2-oxobutanoic acid + H2O (R04441, EC 4.2.1.9). Catalysed by dihydroxy-acid dehydratase: 113682262.
Pantetheine => Pantetheine 4'-phosphate. ATP + Pantetheine <=> ADP + Pantetheine 4'-phosphate (R02971, EC 2.7.1.33). Catalysed by type II pantothenate kinase: 113665808.
Pantetheine => Pantothenate. Pantetheine + H2O <=> Pantothenate + Cysteamine (R02973, EC 3.5.1.92). Catalysed by pantetheine hydrolase: 113665188.
N-((R)-Pantothenoyl)-L-cysteine => (R)-4'-Phosphopantothenoyl-L-cysteine. ATP + N-((R)-Pantothenoyl)-L-cysteine <=> ADP + (R)-4'-Phosphopantothenoyl-L-cysteine (R04391, EC 2.7.1.33). Catalysed by type II pantothenate kinase: 113665808.

Modules complete in this genome
Pyrimidine degradation, uracil => beta-alanine, thymine => 3-aminoisobutanoate (M00046)
Coenzyme A biosynthesis, pantothenate => CoA (M00120)
